Pantothenate/CoA biosynthesis in Prochlorococcus marinus MIT 9313

Genome GCF_000011485.1 (Cyanobacteriota); 6 of 13 orthologous groups present.

- PanB, Ketopantoate hydroxymethyltransferase (COG0413; EC 2.1.2.11): AKG35_RS12200 (WP_011129697.1, 272 aa)
- GadA, Aspartate 1-decarboxylase (COG0076; EC 4.1.1.11): AKG35_RS02505 (WP_011129853.1, 479 aa), AKG35_RS03135 (WP_011129977.1, 470 aa)
- PanC, Pantothenate synthetase (pantoate--beta-alanine ligase, AMP-forming) (COG0414; EC 6.3.2.1): AKG35_RS09040 (WP_071818086.1, 516 aa)
- CoaBC, Phosphopantothenoylcysteine synthetase (COG0452; EC 4.1.1.36;EC 6.3.2.5): AKG35_RS09645 (WP_011131169.1, 428 aa)
- CoaD, Phosphopantetheine adenylyltransferase (COG0669; EC 2.7.7.3): AKG35_RS03770 (WP_011130100.1, 157 aa)
- CoaE, Dephospho-CoA kinase (COG0237; EC 2.7.1.24): AKG35_RS11380 (WP_052646201.1, 212 aa)
Not found in this genome: PanE (COG1893), PanD (COG0853), aPPS (COG1701), CoaA (COG1072), PanK (COG5146), PoK (COG1829), CAB4 (COG1019)
